Tetrahydrofolylpolyglutamate biosynthesis in Rickenella mellea

Class: Cofactor biosynthesis. Proteins placed by automatic annotation (unreviewed entries).

Member: tetrahydrofolate synthase (EC 6.3.2.17). Genes: BD410DRAFT_779807 (A0A4R5XGA9)
  (6S)-5,6,7,8-tetrahydrofolyl-(gamma-L-Glu)(n) + L-glutamate + ATP = (6S)-5,6,7,8-tetrahydrofolyl-(gamma-L-Glu)(n+1) + ADP + phosphate + H(+) [RHEA:10580]
Other members. Genes: BD410DRAFT_477499 (A0A4Y7QI91)
